Organism: Streptococcus pneumoniae. Proteins placed by automatic annotation (unreviewed entries).

Sub-pathway: UDP-alpha-D-glucuronate from UDP-alpha-D-glucose
Step 1 of 1: UDP-glucose 6-dehydrogenase (EC 1.1.1.22). Genes: ugd (G4XP82), cap1K (P96482), cps9vN (SAMEA2783718_01999, Q8KWP0), ugd (SPC08_0015, Q9AH99), cap8L (Q9X9A9)
  UDP-alpha-D-glucose + 2 NAD(+) + H2O = UDP-alpha-D-glucuronate + 2 NADH + 3 H(+) [RHEA:23596]

Pathway: UDP-alpha-D-glucuronate biosynthesis (nucleotide-sugar biosynthesis) in Streptococcus pneumoniae.
